2740517.4 (emmamglass/ProbioticsAndWomensHealth): Reactions with no subsystem
Organism: Pseudomonas urethralis
111 reactions and 256 genes.
Gene identifiers with a prefix, such as adg:Adeg_1302, appear to be sequence matches in KEGG and can belong to other species.

- CTP + tRNA with a 3' cytidine <-> tRNA with a 3' CC + PPi + H+ in the cytosol. CTP:tRNA cytidylyltransferase (EC 2.7.7.72), encoded by adg:Adeg_1302 or pmos:O165_025930 or mkc:kam1_162.
- tRNA with a 3' CC + ATP <-> tRNA with a 3' CCA end + PPi + H+ in the cytosol. ATP:tRNA adenylyltransferase (EC 2.7.7.72), encoded by adg:Adeg_1302 or pmos:O165_025930 or mkc:kam1_162.
- 2 GTP <-> cdiGMP + 2 PPi + 2 H+ in the cytosol. Pled (EC 2.7.7.65), encoded by maqu:Maq22A_c11010 or pcg:AXG94_22530 or jaj:EKL02_00150 or afw:Anae109_3583 or sua:Saut_0637 or vai:BU251_08530 or magn:WV31_00700 or pzu:PHZ_c1310 or acp:A2cp1_2397 or mbu:Mbur_2108 or phl:KKY_1610 or nim:W01_15340 or tjr:TherJR_1765 or din:Selin_1676 or lfs:HFV01_12385 or ank:AnaeK_3557 or gur:Gura_1886 or csq:CSCA_1240 or orm:HTY61_05640 or dalk:DSCA_32640 or ttf:THTE_0579 or tli:Tlie_1854 or gei:GEI7407_1608 or pbj:VN24_15505 or pfv:Psefu_3379 or nko:Niako_5000 or dax:FDQ92_08120 or dsf:UWK_03168 or dba:Dbac_1483 or slac:SKTS_23530 or pmob:HG718_05420 or azz:DEW08_10725 or magx:XM1_4334 or dsd:GD606_09945 or hadh:FRZ61_30520 or des:DSOUD_2471 or geb:GM18_1190 or sulf:CAP31_05005 or caby:Cabys_1654 or mya:MORIYA_1517 or boo:E2K80_12345 or mbak:MSBR3_0584 or micg:GJV80_17860 or theu:HPC62_01790 or kst:KSMBR1_1896 or cvc:BKX93_14985 or rpod:E0E05_07375 or mpri:MP3633_2170 or mpur:MARPU_11275 or bcep:APZ15_34475 or paco:AACT_2886 or pser:ABRG53_2373 or mzi:HWN40_06070 or pgo:FSB84_16470 or azc:AZC_2412 or gba:J421_2398 or mej:Q7A_2505 or fsi:Flexsi_2012.
- H2O + cdiGMP <-> 5'-Phosphoguanylyl(3'->5')guanosine + H+ in the cytosol. Phosphodiesterase (Misleading) (EC 3.1.4.52), encoded by jeu:BJP62_14205 or amac:MASE_09290 or cko:CKO_00437 or ect:ECIAI39_4563 or zdf:AN401_00140 or eun:UMNK88_pEnt24 or mad:HP15_p187g91 or amal:I607_15875 or salh:HMF8227_02526 or gxy:GLX_04210 or psm:PSM_A1198.
- Monocarboxylic acid amide + H2O <-> Carboxylic acid + NH3 in the cytosol. Monocarboxylic acid amide amidohydrolase (EC 3.5.1.4), encoded by ppw:PputW619_2551 or pmon:X969_14285 or lagg:B0E33_10030 or mvq:MYVA_1393 or vei:Veis_0353.
- NAD + 4-(Phosphonooxy)-threonine -> NADH + CO2 + 3-Amino-2-oxopropyl phosphate in the cytosol. 4-(phosphonooxy)threonine:NAD oxidoreductase (EC 1.1.1.262), encoded by ppu:PP_0402 or rhj:HZY79_12550.
- UDP-glucose + H2O + NAD -> UDPglucuronate + NADH + 4 H+ in the cytosol. Udp Glucose Nad 6 Oxidoreductase, encoded by pke:DLD99_14990 or ppuh:B479_14865.
- 3-Oxo-2-methylpropanoate + NAD + CoA <-> Propionyl-CoA + NADH + CO2 in the cytosol. 2-Methyl-3-oxopropanoate:NAD+ oxidoreductase (CoA-propanoylating) (EC 1.2.1.27), encoded by psil:PMA3_18280 or ppud:DW66_0614 or ppu:PP_4667.
- dTDPglucose <-> dTDP-galactose in the cytosol. dTDPglucose 4-epimerase (EC 5.1.3.2), encoded by rhn:AMJ98_PB00041 or mpo:Mpop_0774 or ccro:CMC5_056710 or shf:CEQ32_00540 or tmc:LMI_1074 or ppw:PputW619_0554 or acii:C4901_03035 or ppw:PputW619_2916 or psea:WY02_16940.
- 2-Hydroxyethyl-ThPP + Pyruvate <-> TPP + (2S)-2-hydroxy-2-methyl-3-oxobutanoate in the cytosol. (S)-2-Acetolactate pyruvate-lyase (carboxylating) (EC 2.2.1.6), encoded by ppg:PputGB1_4678 or ppu:PP_4679 or rub:GBA63_11955 or psv:PVLB_05770 or ppw:PputW619_1035.
- 2-Oxobutyrate + 2-Hydroxyethyl-ThPP <-> 2-Aceto-2-hydroxybutanoate + TPP in the cytosol. (S)-2-Aceto-2-hydroxybutanoate pyruvate-lyase (carboxylating) (EC 2.2.1.6), encoded by ppg:PputGB1_4678 or ppu:PP_4679 or rub:GBA63_11955 or psv:PVLB_05770 or ppw:PputW619_1035.
- Pyruvate + 2-Hydroxyethyl-ThPP <-> TPP + ALCTT in the cytosol. 2-Acetolactate pyruvate-lyase (carboxylating) (EC 2.2.1.6), encoded by ppg:PputGB1_4678 or ppu:PP_4679 or rub:GBA63_11955 or psv:PVLB_05770 or ppw:PputW619_1035.
- 5beta-Cholestane-3alpha,7alpha,26-triol + NAD <-> NADH + H+ + 3alpha,7alpha-Dihydroxy-5beta-cholestan-26-al in the cytosol. rxn03282 (EC 1.1.1.1), encoded by reh:H16_B1699 or bpt:Bpet3517 or rpe:RPE_2019 or bxe:Bxe_C1266.
- 3alpha,7alpha-Dihydroxy-5beta-cholestan-26-al + H2O + NAD <-> 3alpha,7alpha-Dihydroxy-5beta-cholestanate + NADH + 2 H+ in the cytosol. 3alpha,7alpha-Dihydroxy-5beta-cholestan-26-al:NAD+ oxidoreductase (EC 1.2.1.3), encoded by bxe:Bxe_A0172 or palk:PSAKL28_23970 or sld:T261_0279 or ppu:PP_5258 or cnc:CNE_BB1p05400 or avl:AvCA_18440 or bpx:BUPH_04506.
- NADH + H+ + Oxidized glutathione <-> NAD + 2 GSH in the cytosol. glutathione-disulfide reductase (EC 1.8.1.7), encoded by ppg:PputGB1_3535.
- Selenocystathionine + H2O <-> Selenocysteine + NH3 + 2-Oxobutyrate in the cytosol. Selenocystathionine Lysteine-lyase (deaminating) (EC 4.4.1.1), encoded by psv:PVLB_18455.
- Cyanoglycoside + H2O <-> Cyanohydrin + D-Glucose in the cytosol. Cyanoglycoside glucohydrolase (EC 3.2.1.21), encoded by noa:BKM31_32915 or lxy:O159_27230 or ppg:PputGB1_4408 or now:GBF35_11770.
- Galactose + D-Glucose -> LACT + H2O in the cytosol. B-Galactosidase (EC 3.2.1.108, 3.2.1.23), encoded by kpnk:BN49_2708.
- Ethanol + Q <-> Acetaldehyde + QH2 in the cytosol. ethanol:quinone oxidoreductase (EC 1.1.5.5), encoded by ppw:PputW619_2835 or ppw:PputW619_2566 or buz:AYM40_24795.
- O2 + 2 Menaquinol <-> 2 H2O + 2 mql7 in the cytosol. menaquinol:O2 oxidoreductase (H+-transporting) (EC 1.10.3.12), encoded by aac:Aaci_0661 or pvo:PVOR_12300 or grc:GI584_17615 or bbe:BBR47_11920 or kyr:CVV65_10440 or tvu:AB849_008550 or anx:ACH33_00660.
- Adenosine 3-5-bisphosphate + H2O -> Phosphate + AMP in the cytosol. 3'(2'),5'-BISPHOSPHATE-NUCLEOTIDASE-RXN (EC 3.1.3.7), encoded by dal:Dalk_2742 or fra:Francci3_3559 or pmon:X969_18760 or ppuh:B479_01740.
- N-Acetylmuramoyl-Ala + H2O <-> N-Acetyl-D-muramoate + L-Alanine in the cytosol. N-Acetylmuramoyl-Ala amidohydrolase (EC 3.5.1.28), encoded by rli:RLO149_c011420 or magq:MGMAQ_2394 or psv:PVLB_02710 or eha:Ethha_0426 or rsn:RSPO_m00622 or roc:HF520_02550 or sxy:BE24_13110 or csep:CP523_05010 or ssr:SALIVB_1124.
- 0.5 L-Alanine + 0.25 L-Arginine + 0.5 L-Asparagine + 0.5 L-Aspartate + 0.05 L-Cysteine + 0.25 L-Glutamine + 0.5 L-Glutamate + 0.5 Glycine + 0.05 L-Histidine + 0.5 L-Isoleucine + 0.5 L-Leucine + 0.5 L-Lysine + 0.25 L-Methionine + 0.5 L-Phenylalanine + 0.25 L-Proline + 0.5 L-Serine + 0.5 L-Threonine + 0.05 L-Tryptophan + 0.25 L-Tyrosine + 0.5 L-Valine + H2O + 20 ATP -> Protein biosynthesis + 20 ADP + 20 Phosphate in the cytosol. Protein biosynthesis, no gene assigned.
- 0.4 Protein biosynthesis + 0.15 RNA transcription + 0.05 DNA replication + 0.05 Lipid + 0.2 Cofactor Pool + 20 H2O + 20 ATP -> Biomass + 20 ADP + 20 Phosphate in the cytosol. Biomass Reaction, no gene assigned.
- Methanol + H2O2 -> 2 H2O + Formaldehyde in the cytosol. Methanol Hydrogen Peroxide Oxidoreductase (EC 1.11.1.21, 1.11.1.6, 1.11.1.7), encoded by ppb:PPUBIRD1_0143 or mnv:MNVI_10900 or scb:SCAB_17231 or ppun:PP4_21250 or ppt:PPS_0477 or bpdz:BBN53_00935 or ppw:PputW619_2390.
- O-Acetyl-L-serine + trdrd + H2S2O3 <-> trdox + Acetate + H+ + Sulfite + L-Cysteine in the cytosol. O3-Acetyl-L-serine acetate-lyase (adding hydrogen sulfide) (EC 2.5.1.47, 2.5.1.49), encoded by psv:PVLB_18325 or pfla:Pflav_073950.
- Malonate + Acetyl-ACP + H+ <-> Acetate + Malonyl-acyl-carrierprotein- in the cytosol. acetyl-[acyl-carrier-protein]: malonateS-[acyl-carrier-protein]transferase (EC 2.3.1.187), encoded by ppg:PputGB1_2438.
- 16 NADPH + 15 H+ + Acetoacetyl-ACP + 7 Malonyl-acyl-carrierprotein- <-> Octadecanoyl-ACP + 8 H2O + 16 NADP + 7 CO2 + 7 ACP in the cytosol. Fatty Acid Biosynthesis (N-C18:0), no gene assigned.
- 1-tetradecanoyl-sn-glycerol 3-phosphate + H+ + Myristoyl-ACP <-> 1,2-ditetradecanoyl-sn-glycerol 3-phosphate + ACP in the cytosol. 1-tetradecanoyl-sn-glycerol 3-phosphate O-acyltransferase (n-C14:0) (EC 2.3.1.51), no gene assigned.
- 1-octadecanoyl-sn-glycerol 3-phosphate + 2 H+ + Octadecanoyl-ACP <-> 1,2-dioctadecanoyl-sn-glycerol 3-phosphate + ACP in the cytosol. 1-octadecanoyl-sn-glycerol 3-phosphate O-acyltransferase (n-C18:0) (EC 2.3.1.51), no gene assigned.
- H+ + Glycerol-3-phosphate + Octadecanoyl-ACP <-> ACP + 1-octadecanoyl-sn-glycerol 3-phosphate in the cytosol. glycerol-3-phosphate acyltransferase (C18:0) (EC 2.3.1.15), no gene assigned.
- Glycerol-3-phosphate + Myristoyl-ACP <-> ACP + 1-tetradecanoyl-sn-glycerol 3-phosphate in the cytosol. glycerol-3-phosphate acyltransferase (C14:0) (EC 2.3.1.15), no gene assigned.
- cardiolipin tetraoctadecanoyl + H2O <-> 1,2-dioctadecanoyl-sn-glycerol 3-phosphate + Phosphatidylglycerol dioctadecanoyl in the cytosol. cardiolipin hydrolase (periplasm, n-C18:0), no gene assigned.
- 2 Phosphatidylglycerol dioctadecanoyl <-> cardiolipin tetraoctadecanoyl + Glycerol in the cytosol. cardiolipin synthase (periplasmic, n-C18:0), no gene assigned.
- 0.005 Phosphatidylglycerophosphate ditetradecanoyl + 0.005 Phosphatidylglycerophosphate dihexadecanoyl + 0.005 Phosphatidylglycerol dioctadecanoyl + 0.005 Diglucosyl-1,2 dipalmitoylglycerol + 0.005 Diglucosyl-1,2 dimyristoylglycerol + 0.005 Monoglucosyl-1,2 dipalmitoylglycerol + 0.005 Monoglucosyl-1,2 dimyristoylglycerol -> Lipid in the cytosol. Lipid composition, no gene assigned.
- CDP-1,2-ditetradecanoylglycerol + H2O <-> 1,2-ditetradecanoyl-sn-glycerol 3-phosphate + CMP + H+ in the cytosol. CDP-Diacylglycerol pyrophostatase (n-C14:0) (EC 3.6.1.26), no gene assigned.
- 1,2-Diacyl-sn-glycerol ditetradecanoyl + ATP <-> ADP + 1,2-ditetradecanoyl-sn-glycerol 3-phosphate in the cytosol. diacylglycerol kinase (n-C14:0) (EC 2.7.1.107), no gene assigned.
- 3 H2O + NADP + H2S <-> NADPH + 5 H+ + Sulfite in the cytosol. Hydrogen Sulfide Nadp Oxidoreductase, encoded by ppg:PputGB1_1302 or bmyc:DJ92_1849 or ppg:PputGB1_0903 or celz:E5225_09360 or rpc:RPC_0660 or din:Selin_1921 or ppw:PputW619_1884 or plg:NCTC10937_04591.
- (5-L-Glutamyl)-peptide + Se-Methylselenocysteine <-> 5-L-Glutamyl-Se-methylselenocysteine + Peptide in the cytosol. (5-L-Glutamyl)-Peptide:Se-Methylselenocysteine 5-Glutamyltransferase (EC 2.3.2.2), encoded by ppj:RK21_01620 or pput:L483_27790.
- Leukotriene C4 + H2O <-> LTD4 + 2-Aminoglutaric acid in the cytosol. gamma-glutamyltranspeptidase family protein (EC 2.3.2.2), encoded by ppj:RK21_01620 or pput:L483_27790.
- 2-Aminoglutaric acid + H+ + L-3-Cyanoalanine -> gamma-Glutamyl-3-aminopropiononitrile + H2O + CO2 in the cytosol. Gamma Glutamyl Beta Aminopropiononitrile Amidohydrolase, encoded by ppj:RK21_01620 or pput:L483_27790.
- Se-Adenosylselenohomocysteine + H2O <-> Selenohomocysteine + Adenosine in the cytosol. Se-Adenosylselenohomocysteine hydrolase (EC 3.3.1.1), encoded by pen:PSEEN5037.
- kdo2-lipid a + Undecaprenyl phosphate alpha-L-Ara4N <-> alpha-Kdo-(2->4)-alpha-Kdo-(2->6)-[4-P-L-Ara4N]-lipid A + (2Z,6Z,10Z,14Z,18Z,22Z,26Z,30Z,34E,38E)-3,7,11,15,19,23,27,31,35,39,43-undecamethyltetratetraconta-2,6,10,14,18,22,26,30,34,38,42-undecaen-1-yl phosphate in the cytosol. 4-amino-4-deoxy-alpha-L-arabinopyranosyl ditrans,octacis-undecaprenyl phosphate:KDO2-lipid A 4-amino-4-deoxy-alpha-L-arabinopyranosyltransferase (EC 2.4.2.43), encoded by alm:AO498_13515 or dat:HRM2_18310 or glo:Glov_3271 or pke:DLD99_14975 or paem:U769_07115.
- Lipid IV(A) + Undecaprenyl phosphate alpha-L-Ara4N <-> Lipid IIA + (2Z,6Z,10Z,14Z,18Z,22Z,26Z,30Z,34E,38E)-3,7,11,15,19,23,27,31,35,39,43-undecamethyltetratetraconta-2,6,10,14,18,22,26,30,34,38,42-undecaen-1-yl phosphate in the cytosol. Undecaprenyl Phosphate-Alpha-L-Ara4N Transferase (EC 2.4.2.43), encoded by alm:AO498_13515 or dat:HRM2_18310 or glo:Glov_3271 or pke:DLD99_14975 or paem:U769_07115.
- kdo2-lipid iva + Undecaprenyl phosphate alpha-L-Ara4N <-> 4'-alpha-L-Ara4N-alpha-KDO-(2->4)-alpha-KDO-(2->6)-lipid IVA + (2Z,6Z,10Z,14Z,18Z,22Z,26Z,30Z,34E,38E)-3,7,11,15,19,23,27,31,35,39,43-undecamethyltetratetraconta-2,6,10,14,18,22,26,30,34,38,42-undecaen-1-yl phosphate in the cytosol. Undecaprenyl Phosphate-Alpha-L-Ara4N Transferase (EC 2.4.2.43), encoded by alm:AO498_13515 or dat:HRM2_18310 or glo:Glov_3271 or pke:DLD99_14975 or paem:U769_07115.
- (2Z,6Z,10Z,14Z,18Z,22Z,26Z,30Z,34E,38E)-3,7,11,15,19,23,27,31,35,39,43-undecamethyltetratetraconta-2,6,10,14,18,22,26,30,34,38,42-undecaen-1-yl phosphate + UDP-glucose <-> alpha-D-Glucopyranosyl-diphospho-ditrans,octacis-undecaprenol + UMP in the cytosol. UDP-glucose:ditrans,octacis-undecaprenyl-phosphate glucose phosphotransferase (EC 2.7.8.31), encoded by nim:W01_08590.
- 2 S + Protein N6-(octanoyl)lysine + S-Adenosyl-L-methionine <-> Protein N6-(lipoyl)lysine + L-Methionine + H+ + 5'-Deoxyadenosine in the cytosol. Protein N6 Octanoyl Lysine Sulfur Sulfurtransferase, encoded by ppv:NJ69_15610.
- D-Glc-beta-(1->4)-Glc-alpha-1-diphospho-ditrans,octacis-undecaprenol + GDP-mannose <-> D-Man-alpha-(1->3)-D-Glc-beta-(1->4)-D-Glc-alpha-1-diphospho-ditrans,octacis-undecaprenol + GDP in the cytosol. GDP-mannose:D-Glc-beta-(1->4)-Glc-alpha-1-diphospho-ditrans,octacis-undecaprenol 3-alpha-mannosyltransferase (EC 2.4.1.252), encoded by mmb:Mmol_1788.
- Vitamin K + NADH + H+ <-> Reduced Vitamin K + NAD in the cytosol. NADH:(quinone-acceptor) oxidoreductase (EC 1.6.5.2), encoded by dgi:Desgi_2643 or pman:OU5_1973 or ppu:PP_1644 or pfe:PSF113_2268 or salu:DC74_7706 or esj:SJ05684_b55300 or dat:HRM2_16600 or pput:L483_09910.
- O2 + L-Phenylalanine + Tetrahydrobiopterin -> L-Tyrosine + 4a-Hydroxytetrahydrobiopterin in the cytosol. L-Phenylalanine,Tetrahydrobiopterin:Oxygen Oxidoreductase(4-Hydroxylating) (EC 1.14.16.1), encoded by pmos:O165_015790.
- 4a-Hydroxytetrahydrobiopterin <-> Dihydrobiopterin + H2O in the cytosol. 4a-hydroxytetrahydrobiopterin hydro-lyase (EC 4.2.1.96), encoded by ppu:PP_4491.
- Citrate <-> Isocitrate in the cytosol. Aconitate Hydratase, Glyoxysome (EC 4.2.1.3), encoded by hjo:AY555_04600 or hyf:DTO96_101282 or ppf:Pput_3431 or ppg:PputGB1_1654.
- O2 + L-Malate -> H2O2 + Oxaloacetate in the cytosol. Malate Oxidase (EC 1.1.3.3), encoded by ppg:PputGB1_0792 or ppuh:B479_19745.
- tRNA uridine + C15812 + ATP <-> tRNA containing s2U + C15811 + PPi + AMP in the cytosol. [enzyme]-S-sulfanylcysteine:tRNA-uridine sulfurtransferase(ATP-hydrolysing) (EC 2.8.1.4), encoded by ppg:PputGB1_3619 or rxy:Rxyl_1354.
- Starch <-> Dextrin in the cytosol. Alpha-Amylase, Amy3, Putative / 1,4-Alpha-D-Glucan Glucanohydrolase, Putative (EC 3.2.1.1), encoded by ppu:PP_4059 or ppt:PPS_3464.
- Base Q + tRNA guanine <-> tRNA queuine + Guanine in the cytosol. tRNA-guanine:queuine tRNA-ribosyltransferase (EC 2.4.2.29), encoded by ppg:PputGB1_0876 or psf:PSE_3210.
- 2-(3-Carboxy-3-aminopropyl)-L-histidine + S-Adenosyl-L-methionine <-> 2-[3-Carboxy-3-(methylammonio)propyl]-L-histidine + S-Adenosyl-homocysteine + H+ in the cytosol. S-Adenosyl-L-Methionine:2-(3-Carboxy-3-Aminopropyl)-L-Histidine Methyltransferase (EC 2.1.1.98), encoded by mka:MK0747.
- 2-[3-Carboxy-3-(methylammonio)propyl]-L-histidine + S-Adenosyl-L-methionine <-> 2-[3-Carboxy-3-(dimethylammonio)propyl]-L-histidine + S-Adenosyl-homocysteine + H+ in the cytosol. S-Adenosyl-L-Methionine:2-(3-Carboxy-3-Aminopropyl)-L-Histidine Methyltransferase (EC 2.1.1.98), encoded by mka:MK0747.
- S-Adenosyl-L-methionine + 2-[3-Carboxy-3-(dimethylammonio)propyl]-L-histidine <-> Diphthine + S-Adenosyl-homocysteine + H+ in the cytosol. S-Adenosyl-L-Methionine:2-(3-Carboxy-3-Aminopropyl)-L-Histidine Methyltransferase (EC 2.1.1.98), encoded by mka:MK0747.
- tRNA containing 5-aminomethyl-2-thiouridine + S-Adenosyl-L-methionine <-> tRNA containing 5-methylaminomethyl-2-thiouridylate + S-Adenosyl-homocysteine + H+ in the cytosol. S-adenosyl-L-methionine:tRNA 5-methylaminomethyl-2-thiouridinemethyltransferase (EC 2.1.1.61), encoded by ppuh:B479_06755.
- 2 S-Adenosyl-L-methionine + Sarcosine <-> 2 S-Adenosyl-homocysteine + 2 H+ + BET in the cytosol. RXN-13405 (EC 2.1.1.157), no gene assigned.
- 2 H+ + 2 Reducedferredoxin <-> 2 Oxidizedferredoxin + H2 in the cytosol. (FeFe)-hydrogenase (EC 1.12.7.2, 1.12.99.-), encoded by emi:Emin_1130 or atm:ANT_22050.
- beta-Carotene + 2 NADH + 2 O2 + 2 H+ -> Zeaxanthin + 2 H2O + 2 NAD in the cytosol. CrtZ (EC 1.14.13.129), encoded by ppb:PPUBIRD1_2531.
- NADH + 2 H+ + Riboflavin <-> Reduced riboflavin + NAD in the cytosol. Reduced-Riboflavin:Nad+ Oxidoreductase (EC 1.5.1.30, 1.5.1.41), encoded by lam:LA2_10110.
- NADH + FAD + H+ <-> NAD + FADH2 in the cytosol. Fadh2:Nad+ Oxidoreductase (EC 1.5.1.37), encoded by lam:LA2_10110.
- (R)-3-Hydroxyacyl-CoA <-> H2O + trans-2-Enoyl-CoA in the cytosol. (3R)-3-hydroxyacyl-CoA hydro-lyase (EC 4.2.1.119), encoded by pcay:FRD00_09620.
- Plastoquinol-9 + 2 Oxidized plastocyanin <-> Plastoquinone A + 2 Reduced plastocyanin + 2 H+ in the cytosol. Plastoquinol:oxidized-plastocyanin oxidoreductase (EC 1.10.9.1), encoded by pmn:PMN2A_1794.
- Plastoquinol-1 + 2 Oxidized plastocyanin <-> Plastoquinone-1 + 2 H+ + 2 Reduced plastocyanin in the cytosol. Plastoquinol:oxidized-plastocyanin oxidoreductase (EC 1.10.9.1), encoded by pmn:PMN2A_1794.
- 2-Dehydro-D-galactonate + NADP <-> 2,5-diketo-D-gluconate + NADPH + H+ in the cytosol. 2-dehydro-L-idonate:NADP+ 5-oxidoreductase (EC 1.1.1.274), encoded by lse:F1C12_11385 or pud:G9Q38_00565 or kfv:AS188_02695.
- [Protein]-L-serine + UDP-N-acetylglucosamine <-> [Protein]-3-O-(N-acetyl-D-glucosaminyl)-L-serine + UDP in the cytosol. UDP-N-acetyl-D-glucosamine:protein-O-beta-N-acetyl-D-glucosaminyl transferase (EC 2.4.1.255), encoded by palc:A0T30_11260 or gim:F1728_12740.
- Aldoxime <-> R-CN + H2O in the cytosol. Acetaldehyde oxime hydro-lyase (EC 4.99.1.5), encoded by noh:G5V57_16060.
- NADP + 6-O-phosphonato-alpha-D-glucopyranose <-> NADPH + H+ + 6-phospho-D-glucono-1-5-lactone in the cytosol. Glucose 6-Phosphate Dehydrogenase (G6P-A) (EC 1.1.1.49), encoded by ppw:PputW619_5128 or ppuh:B479_17160 or pput:L483_04960.
- H2O + ATP + Selenomethionine <-> Se-Adenosylselenomethionine + Phosphate + PPi + H+ in the cytosol. Atp:L-Selenomethione S-Adenosyltransferase (EC 2.5.1.6), encoded by pen:PSEEN5026.
- NA 1986 + Pyrroloquinoline-quinone -> PQQH2 + 2-Propyn-1-al in the cytosol. rxn03431 (EC 1.1.2.8), encoded by dge:Dgeo_1149.
- 2-Propyn-1-al + H2O + NAD <-> Propynoate + NADH + 2 H+ in the cytosol. 2-Propyn-1-al:NAD+ oxidoreductase (EC 1.2.1.3), encoded by bxe:Bxe_A0172 or palk:PSAKL28_23970 or sld:T261_0279 or ppu:PP_5258 or cnc:CNE_BB1p05400 or avl:AvCA_18440 or bpx:BUPH_04506.
- L-2-Amino-4-(hydroxymethylphosphinyl)butanoate + Acetyl-CoA <-> N-Acetylphinothricin + CoA + H+ in the cytosol. acetyl-CoA:phosphinothricin N-acetyltransferase (EC 2.3.1.183), encoded by mmw:Mmwyl1_0488.
- tRNA containing cnm5s2U + H2O + O2 <-> tRNA containing 5-aminomethyl-2-thiouridine + H2O2 + Glyoxalate in the cytosol. tRNA containing 5-carboxymethylaminomethyl-2-thiouridine:oxygenoxidoreductase (EC 1.5.3.-), encoded by ppuh:B479_06755.
- 4-Carboxy-4-hydroxy-2-oxoadipate <-> H2O + 4-Carboxy-2-oxo-3-hexenedioate in the cytosol. 4-Carboxy-4-hydroxy-2-oxoadipate hydro-lyase (EC 4.2.1.80), encoded by pcq:PcP3B5_23480.
- 4-Carboxy-2-oxo-3-hexenedioate <-> 4-Carboxy-2-hydroxyhexa-2,4-dienedioate in the cytosol. 4-Carboxy-2-oxo-3-hexenedioate delta2,delta4-2-oxo,delta3-isomerase (EC 5.3.3.10), encoded by ppj:RK21_00535.
- H2O + 2 NAD + L-Histidinol <-> 2 NADH + 3 H+ + L-Histidine in the cytosol. Histidinol dehydrogenase (EC 1.1.1.23), encoded by ppt:PPS_0994.
- L-methylmalonyl-CoA + Acyl-CoA + NADPH + 4 H+ <-> Multi-methyl-branched acyl-CoA + H2O + NADP + CoA + CO2 in the cytosol. Acyl-CoA:methylmalonyl-CoA C-acyltransferase (decarboxylating, oxoacyl- and enoyl-reducing) (EC 2.3.1.111), encoded by src:M271_05855.
- ATP + N-Acetyl-beta-D-glucosamine <-> 2-acetamido-2-deoxy-1-O-phosphonato-alpha-D-glucopyranose + ADP + H+ in the cytosol. ATP:N-acetyl-D-glucosamine 1-phosphotransferase (EC 2.7.1.162), encoded by sme:SMc02757 or mbas:ALGA_0544 or ppw:PputW619_4797.
- Purine + Ribose 1-phosphate -> Nebularine + Phosphate in the cytosol. Purine-Nucleoside:Phosphate Ribosyltransferase (EC 2.4.2.1), encoded by apv:Apar_0977.
- S-(3-Methylbutanoyl)-dihydrolipoamide + CoA <-> Dihydrolipoamide + Isovaleryl-CoA in the cytosol. Dihydrolipoyllysine-Residue (2-Methylpropanoyl)Transferase, Isovaleryl-Coa Forming (EC 2.3.1.168), encoded by ppu:PP_4403.
- NAD + Dihydrolipoamide <-> NADH + H+ + Lipoamide in the cytosol. Dihydrolipoamide Dehydrogenase (EC 1.8.1.4), encoded by ppw:PputW619_5145 or ppx:T1E_0427 or ppj:RK21_00692.
- Lipoamide + H+ + 3-Methyl-2-oxobutanoate -> S-(2-Methylpropionyl)-dihydrolipoamide + CO2 in the cytosol. 3-Methyl-2-Oxobutanoate:Lipoamide Oxidoreductase(Decarboxylating And Acceptor-2-Methylpropanoylating) (EC 1.2.4.4), encoded by app:CAP2UW1_1243 or psub:Pelsub_P0923 or ppw:PputW619_3743 or ppj:RK21_00695.
- 2-Oxo-3-methylvalerate + H+ + Lipoamide <-> S-(2-Methylbutanoyl)-dihydrolipoamide + CO2 in the cytosol. 2-oxoisovalerate dehydrogenase, putative / 3-methyl-2-oxobutanoate dehydrogenase, putative / branched-chain alpha-keto acid dehydrogenase E1 alpha subunit, putative (EC 1.2.4.4), encoded by app:CAP2UW1_1243 or psub:Pelsub_P0923 or ppw:PputW619_3743 or ppj:RK21_00695.
- CoA + S-(2-Methylbutanoyl)-dihydrolipoamide <-> 2-Methylbutyryl-CoA + Dihydrolipoamide in the cytosol. Dihydrolipoyllysine-Residue (2-Methylpropanoyl)Transferase, 2-Methylbutanoyl-Coa Forming (EC 2.3.1.168), encoded by ppu:PP_4403.
- Pyruvate + H+ + Lipoamide -> CO2 + S-Acetyldihydrolipoamide in the cytosol. PYRUVATEDECARB-RXN (EC 1.2.4.1), encoded by ppd:Ppro_1027 or ppt:PPS_0334.
- beta-D-Sedoheptulose + ATP <-> Sedoheptulose 1-phosphate + ADP + H+ in the cytosol. ATP:sedoheptulose 1-phosphotransferase (EC 2.7.1.3), encoded by ghl:GM160_00165.
- H+ + 5 PRPP + 3 Quinolinate -> 6 PPi + 13 CO + 3 Nicotinate ribonucleotide in the cytosol. Nicotinate Nucleotide Pyrophosphate Phosphoribosyltransferase Carboxylating, encoded by pmos:O165_028100.
- dATP + 0.5 dCTP + TTP + 0.5 dGTP + 4 ATP + H2O -> DNA replication + 4 ADP + 4 Phosphate + PPi in the cytosol. DNA replication, no gene assigned.
- 1,2-Diacyl-sn-glycerol dihexadecanoyl + UDP-glucose <-> Monoglucosyl-1,2 dipalmitoylglycerol + UDP in the cytosol. palmitoyl-UDP-glucosyltransferase (monoglucosyl), no gene assigned.
- UDP-glucose + Monoglucosyl-1,2 dipalmitoylglycerol <-> Diglucosyl-1,2 dipalmitoylglycerol + UDP in the cytosol. palmitoyl-UDP-glucosyltransferase (diglucosyl), no gene assigned.
- 2 K+ [extracellular] + 3 Na+ [extracellular] + H2O [extracellular] + ATP [cytosol] <-> 2 K+ [cytosol] + 3 Na+ [cytosol] + ADP [cytosol] + Phosphate [cytosol] + H+ [cytosol]. Sodium Pump (EC 3.6.3.9, 7.2.2.l), no gene assigned.
- 0.005 Mn2+ + 0.005 BIOT + 0.005 PAN + 0.005 Pyridoxol + 0.005 Folate + 0.005 Nicotinamide + 0.005 ABEE + 0.005 Riboflavin + 0.005 Thiamin + 0.005 Co2+ + 0.005 Mg + 0.005 Na+ + 0.005 Ca2+ + 0.005 Fe2+ + 0.005 K+ + 0.005 Cl- + 0.005 Acetyl-CoA + 0.0005 CoA + 0.0005 FAD + 0.005 NAD + 0.005 NADH + 0.005 NADP + 0.005 NADPH + 0.005 ATP + 0.005 ADP + 0.5 Phosphate + 0.005 PPi + 0.005 GTP + 0.005 GDP -> Cofactor Pool in the cytosol. Cofactor Pool, no gene assigned.
- CDP-1,2-dihexadecanoylglycerol + H2O <-> 1,2-dihexadecanoyl-sn-glycerol 3-phosphate + CMP + H+ in the cytosol. CDP-Diacylglycerol pyrophostatase (n-C16:0) (EC 3.6.1.26), no gene assigned.
- ATP + 1,2-Diacyl-sn-glycerol dihexadecanoyl <-> ADP + 1,2-dihexadecanoyl-sn-glycerol 3-phosphate in the cytosol. diacylglycerol kinase (n-C16:0) (EC 2.7.1.107), no gene assigned.
- H2O + 1,2-dihexadecanoyl-sn-glycerol 3-phosphate <-> H+ + Palmitate + 2-hexadecanoyl-sn-glycerol 3-phosphate in the cytosol. Phospholipase A1 (phosphatidate, n-C16:0) (periplasm) (EC 3.1.1.32), no gene assigned.
- 2-hexadecanoyl-sn-glycerol 3-phosphate + H2O <-> 2 H+ + Glycerol-3-phosphate + Palmitate in the cytosol. Lysophospholipase L2 (2-acylglycerophosphotidate, n-C16:0) (EC 3.1.1.5), no gene assigned.
- Glycerol-3-phosphate + CDP-1,2-ditetradecanoylglycerol <-> Phosphatidylglycerophosphate ditetradecanoyl + CMP in the cytosol. Phosphatidylglycerol synthase (n-C14:0) (EC 2.7.8.5), no gene assigned.
- Glycerol-3-phosphate + CDP-1,2-dihexadecanoylglycerol <-> Phosphatidylglycerophosphate dihexadecanoyl + CMP in the cytosol. Phosphatidylglycerol synthase (n-C16:0) (EC 2.7.8.5), no gene assigned.
- UDP-glucose + 1,2-Diacyl-sn-glycerol ditetradecanoyl <-> Monoglucosyl-1,2 dimyristoylglycerol + UDP in the cytosol. myristoyl-UDP-glucosyltransferase (monoglucosyl), no gene assigned.
- UDP-glucose + Monoglucosyl-1,2 dimyristoylglycerol <-> Diglucosyl-1,2 dimyristoylglycerol + UDP in the cytosol. myristoyl-UDP-glucosyltransferase (diglucosyl), no gene assigned.
- 0.5 CTP + 0.5 UTP + 2 ATP + 0.5 GTP + H2O -> RNA transcription + 2 ADP + 2 Phosphate + PPi in the cytosol. RNA transcription, no gene assigned.
- 3 H2O + 3 NADPH + Selenide <-> 3 NADP + 10 H+ + Selenite in the cytosol. Hydrogen selenide:NADP+ oxidoreductase (EC 1.8.1.2), no gene assigned.
- Selenite + AMP + 2 Cytochrome c3+ <-> 2 Cytochrome c2+ + Adenylylselenate in the cytosol. AMP,sulfite:(acceptor) oxidoreductase (EC 1.8.99.2), encoded by hor:Hore_02120 or dgi:Desgi_1511.
- O2 + 4 H+ + 4 Cytochrome c2+ <-> 2 H2O + 4 Cytochrome c3+ in the cytosol. Cytochrome C Oxidase (EC 1.7.2.1, 1.9.3.1), encoded by hyr:BSY239_3393 or hoe:IMCC20628_00159 or mhaz:BHR79_08100 or nct:NMSP_1524 or hhy:Halhy_4875 or mpsy:CEK71_00070 or ppx:T1E_4774 or rhj:HZY79_01585 or tos:Theos_0035 or spoi:IMCC21906_00544 or ppg:PputGB1_0118 or ppg:PputGB1_0117 or hbe:BEI_1947.
- Adenylylselenate + ATP <-> 3'-Phosphoadenylylselenate + ADP + H+ in the cytosol. ATP:adenylylsulfate 3'-phosphotransferase (EC 2.7.1.25), encoded by nja:NSJP_1464 or cdq:BOQ54_18705 or pmob:HG718_01310 or psv:PVLB_04345 or nio:NITINOP_1277 or rpe:RPE_1761 or ncb:C0V82_26345.
- Carboxybiotin-carboxyl-carrier protein + Acetyl-CoA <-> Holo-[carboxylase] + Malonyl-CoA in the cytosol. Acetyl-Coa Carboxylase (Biotin-Dependent) (EC 6.4.1.2), encoded by ppu:PP_1607 or psv:PVLB_07365 or pant:PSNIH1_00150.
- ATP + H2CO3 + Holo-[carboxylase] <-> ADP + Phosphate + H+ + Carboxybiotin-carboxyl-carrier protein in the cytosol. biotin carboxylase (EC 6.3.4.14), encoded by ppu:PP_0558.

Genes: bxe:Bxe_A0172, palk:PSAKL28_23970, sld:T261_0279, ppu:PP_5258, cnc:CNE_BB1p05400, avl:AvCA_18440, bpx:BUPH_04506, nja:NSJP_1464, cdq:BOQ54_18705, pmob:HG718_01310, psv:PVLB_04345, nio:NITINOP_1277, rpe:RPE_1761, ncb:C0V82_26345, adg:Adeg_1302, pmos:O165_025930, mkc:kam1_162, maqu:Maq22A_c11010, pcg:AXG94_22530, jaj:EKL02_00150, afw:Anae109_3583, sua:Saut_0637, vai:BU251_08530, magn:WV31_00700, pzu:PHZ_c1310, acp:A2cp1_2397, mbu:Mbur_2108, phl:KKY_1610, nim:W01_15340, tjr:TherJR_1765, din:Selin_1676, lfs:HFV01_12385, ank:AnaeK_3557, gur:Gura_1886, csq:CSCA_1240, orm:HTY61_05640, dalk:DSCA_32640, ttf:THTE_0579, tli:Tlie_1854, gei:GEI7407_1608, pbj:VN24_15505, pfv:Psefu_3379, nko:Niako_5000, dax:FDQ92_08120, dsf:UWK_03168, dba:Dbac_1483, slac:SKTS_23530, pmob:HG718_05420, azz:DEW08_10725, magx:XM1_4334, dsd:GD606_09945, hadh:FRZ61_30520, des:DSOUD_2471, geb:GM18_1190, sulf:CAP31_05005, caby:Cabys_1654, mya:MORIYA_1517, boo:E2K80_12345, mbak:MSBR3_0584, micg:GJV80_17860, theu:HPC62_01790, kst:KSMBR1_1896, cvc:BKX93_14985, rpod:E0E05_07375, mpri:MP3633_2170, mpur:MARPU_11275, bcep:APZ15_34475, paco:AACT_2886, pser:ABRG53_2373, mzi:HWN40_06070, pgo:FSB84_16470, azc:AZC_2412, gba:J421_2398, mej:Q7A_2505, fsi:Flexsi_2012, ppw:PputW619_2551, pmon:X969_14285, lagg:B0E33_10030, mvq:MYVA_1393, vei:Veis_0353, jeu:BJP62_14205, amac:MASE_09290, cko:CKO_00437, ect:ECIAI39_4563, zdf:AN401_00140, eun:UMNK88_pEnt24, mad:HP15_p187g91, amal:I607_15875, salh:HMF8227_02526, gxy:GLX_04210, psm:PSM_A1198, ppu:PP_0402, rhj:HZY79_12550, pke:DLD99_14990, ppuh:B479_14865, psil:PMA3_18280, ppud:DW66_0614, ppu:PP_4667, rhn:AMJ98_PB00041, mpo:Mpop_0774, ccro:CMC5_056710, shf:CEQ32_00540, tmc:LMI_1074, ppw:PputW619_0554, acii:C4901_03035, ppw:PputW619_2916, psea:WY02_16940, ppg:PputGB1_4678, ppu:PP_4679, rub:GBA63_11955, psv:PVLB_05770, ppw:PputW619_1035, reh:H16_B1699, bpt:Bpet3517, rpe:RPE_2019, bxe:Bxe_C1266, ppg:PputGB1_3535, psv:PVLB_18455, hyr:BSY239_3393, hoe:IMCC20628_00159, mhaz:BHR79_08100, nct:NMSP_1524, hhy:Halhy_4875, mpsy:CEK71_00070, ppx:T1E_4774, rhj:HZY79_01585, tos:Theos_0035, spoi:IMCC21906_00544, ppg:PputGB1_0118, ppg:PputGB1_0117, hbe:BEI_1947, noa:BKM31_32915, lxy:O159_27230, ppg:PputGB1_4408, now:GBF35_11770, ppu:PP_1607, psv:PVLB_07365, pant:PSNIH1_00150, ppw:PputW619_2835, ppw:PputW619_2566, buz:AYM40_24795, aac:Aaci_0661, pvo:PVOR_12300, grc:GI584_17615, bbe:BBR47_11920, kyr:CVV65_10440, tvu:AB849_008550, anx:ACH33_00660, app:CAP2UW1_1243, psub:Pelsub_P0923, ppw:PputW619_3743, ppj:RK21_00695, dal:Dalk_2742, fra:Francci3_3559, pmon:X969_18760, ppuh:B479_01740, rli:RLO149_c011420, magq:MGMAQ_2394, psv:PVLB_02710, eha:Ethha_0426, rsn:RSPO_m00622, roc:HF520_02550, sxy:BE24_13110, csep:CP523_05010, ssr:SALIVB_1124, ppb:PPUBIRD1_0143, mnv:MNVI_10900, scb:SCAB_17231, ppun:PP4_21250, ppt:PPS_0477, bpdz:BBN53_00935, ppw:PputW619_2390, psv:PVLB_18325, pfla:Pflav_073950, ppj:RK21_01620, pput:L483_27790, pen:PSEEN5037, alm:AO498_13515, dat:HRM2_18310, glo:Glov_3271, pke:DLD99_14975, paem:U769_07115, hor:Hore_02120, dgi:Desgi_1511, ppd:Ppro_1027, ppt:PPS_0334, ppu:PP_4491, ppv:NJ69_15610, mmb:Mmol_1788, dgi:Desgi_2643, pman:OU5_1973, ppu:PP_1644, pfe:PSF113_2268, salu:DC74_7706, esj:SJ05684_b55300, dat:HRM2_16600, pput:L483_09910, pmos:O165_015790, ppg:PputGB1_2438, hjo:AY555_04600, hyf:DTO96_101282, ppf:Pput_3431, ppg:PputGB1_1654, ppg:PputGB1_1302, bmyc:DJ92_1849, ppg:PputGB1_0903, celz:E5225_09360, rpc:RPC_0660, din:Selin_1921, ppw:PputW619_1884, plg:NCTC10937_04591, ppg:PputGB1_0792, ppuh:B479_19745, ppg:PputGB1_3619, rxy:Rxyl_1354, ppu:PP_4059, ppt:PPS_3464, ppg:PputGB1_0876, psf:PSE_3210, ppw:PputW619_5145, ppx:T1E_0427, ppj:RK21_00692, mka:MK0747, emi:Emin_1130, atm:ANT_22050, ppb:PPUBIRD1_2531, lam:LA2_10110, nim:W01_08590, pcay:FRD00_09620, pmn:PMN2A_1794, lse:F1C12_11385, pud:G9Q38_00565, kfv:AS188_02695, palc:A0T30_11260, gim:F1728_12740, noh:G5V57_16060, ppj:RK21_00535, ppw:PputW619_5128, ppuh:B479_17160, pput:L483_04960, pen:PSEEN5026, dge:Dgeo_1149, mmw:Mmwyl1_0488, ppuh:B479_06755, pcq:PcP3B5_23480, ppt:PPS_0994, kpnk:BN49_2708, src:M271_05855, sme:SMc02757, mbas:ALGA_0544, ppw:PputW619_4797, ppu:PP_0558, apv:Apar_0977, ppu:PP_4403, ghl:GM160_00165, pmos:O165_028100